5-phospho-alpha-D-ribose 1-diphosphate biosynthesis in Wylensekiella montiformis

Class: Metabolic intermediate biosynthesis. Proteins placed by automatic annotation (unreviewed entries).

Sub-pathway: 5-phospho-alpha-D-ribose 1-diphosphate from D-ribose 5-phosphate (route I)
Step 1 of 1: ribose-phosphate diphosphokinase (EC 2.7.6.1). Genes: prs (FYJ78_06805, A0A6I2UWZ7)
  D-ribose 5-phosphate + ATP = 5-phospho-alpha-D-ribose 1-diphosphate + AMP + H(+) [RHEA:15609]

Not placed at a step:
Member: phosphopentomutase (EC 5.4.2.7). Genes: deoB (FYJ78_00105, A0A6I2UVD9)
  alpha-D-ribose 1-phosphate = D-ribose 5-phosphate [RHEA:18793]
  2-deoxy-alpha-D-ribose 1-phosphate = 2-deoxy-D-ribose 5-phosphate [RHEA:27658]
